Alanine and Aspartate Metabolism in Mycobacterium mucogenicum CSUR P2099
Subsystem of EMBL GEMs Mycobacterium mucogenicum CSUR P2099, a genome-scale metabolic model of Mycobacterium mucogenicum CSUR P2099. It holds 8 reactions and 12 genes.
The model file names no subsystems; reactions are grouped by the subsystem or pathway that their identifiers have in BiGG, VMH, KEGG or MetaCyc, so a group may be only a fragment of its pathway.

1. Alanine racemase (ALAR), EC 5.1.1.1
   L-Alanine <=> D-Alanine  (cytosol)
   Genes: alr

2. L-alanine transaminase (ALATA_L), EC 2.6.1.2
   2-Oxoglutarate + L-Alanine <=> L-Glutamate + Pyruvate  (cytosol)
   Genes: WP_036428080.1

3. Aspartate transaminase (ASPTA), EC 2.6.1.1
   2-Oxoglutarate + L-Aspartate <=> L-Glutamate + Oxaloacetate  (cytosol)
   Genes: BN2644_RS12930 or WP_036428080.1 or BN2644_RS00760 or BN2644_RS14345 or BN2644_RS18900

4. L-asparaginase (ASNNpp), EC 3.5.1.38
   L-Asparagine + H2O => L-Aspartate + Ammonium  (periplasm)
   Genes: BN2644_RS24775

5. L-asparaginase (ASNN), EC 3.5.1.38
   L-Asparagine + H2O => L-Aspartate + Ammonium  (cytosol)
   Genes: BN2644_RS01210 or BN2644_RS24775

6. Asparagine synthase (glutamine-hydrolysing) (ASNS1), EC 6.3.5.4
   L-Aspartate + ATP + L-Glutamine + H2O => AMP + L-Asparagine + L-Glutamate + H+ + Diphosphate  (cytosol)
   Genes: BN2644_RS28470 or asnB

7. L-aspartate oxidase (ASPO1), EC 1.4.3.2
   L-Aspartate + H2O + O2 => Hydrogen peroxide + Ammonium + Oxaloacetate  (cytosol)
   Genes: BN2644_RS27235

8. L-aspartase (ASPT), EC 4.3.1.1
   L-Aspartate => Fumarate + Ammonium  (cytosol)
   Genes: BN2644_RS22635

Genes: alr, WP_036428080.1, BN2644_RS01210, BN2644_RS24775, BN2644_RS28470, asnB, BN2644_RS27235, BN2644_RS22635, BN2644_RS12930, BN2644_RS00760, BN2644_RS14345, BN2644_RS18900